PpGpp biosynthesis in Franconibacter pulveris

Class: Purine metabolism. Proteins placed by automatic annotation (unreviewed entries).

Sub-pathway: ppGpp from GDP
Step 1 of 1: guanosine-3',5'-bis(diphosphate) 3'-diphosphatase (EC 3.1.7.2). Genes: ACH50_20690 (A0A0J8Y4P2)
  guanosine 3',5'-bis(diphosphate) + H2O = GDP + diphosphate + H(+) [RHEA:14253]

Sub-pathway: ppGpp from GTP
Step 2 of 2: guanosine-5'-triphosphate,3'-diphosphate diphosphatase (EC 3.6.1.40). Genes: gppA (ACH50_20390, A0A0J8VK28)
  guanosine 3'-diphosphate 5'-triphosphate + H2O = guanosine 3',5'-bis(diphosphate) + phosphate + H(+) [RHEA:13073]
